Organism: Lotus japonicus
Source: MapMan bin assignment (MapMan store resource 543)

Genes assigned to this bin (18):
lotjagi4g1v0255700, lotjagi5g1v0305500, lotjagi4g1v0218300, lotjagi1g1v0212900, lotjagi3g1v0449000, lotjagi1g1v0514300, lotjagi2g1v0055700, lotjagi1g1v0525300, lotjagi6g1v0363200, lotjagi5g1v0311900, lotjagi4g1v0360900, lotjagi1g1v0627400, lotjagi3g1v0043700, lotjagi4g1v0263700, lotjagi6g1v0311400, lotjagi4g1v0248700, lotjagi2g1v0305700, lotjagi2g1v0266800

MapMan bin: RNA biosynthesis > transcriptional regulation > transcription factor (TCP)
Identifier: 15.5.19
Parent bin: RNA biosynthesis > transcriptional regulation
